A KEGG organism pathway
Organism: Chlamydia poikilotherma (Prokaryotes > Bacteria > Chlamydiota > Chlamydia)
Genes are placed on KEGG's reference pathway by orthology. The organism may not use every step.

[Reaction sequence 1]
(1) Pyruvate + Thiamin diphosphate => 2-(alpha-Hydroxyethyl)thiamine diphosphate. Pyruvate + Thiamin diphosphate <=> 2-(alpha-Hydroxyethyl)thiamine diphosphate + CO2 (R00014, EC 1.2.4.1). Catalysed by pyruvate dehydrogenase E1 component subunit alpha: acoA (C834K_0503); pyruvate dehydrogenase E1 component subunit beta: bfmBAB_2 (C834K_0502).
(2) 2-(alpha-Hydroxyethyl)thiamine diphosphate + Enzyme N6-(lipoyl)lysine <=> [Dihydrolipoyllysine-residue acetyltransferase] S-acetyldihydrolipoyllysine + Thiamin diphosphate (R03270, EC 1.2.4.1). Catalysed by pyruvate dehydrogenase E1 component subunit alpha: acoA; pyruvate dehydrogenase E1 component subunit beta: bfmBAB_2.
(3) [Dihydrolipoyllysine-residue acetyltransferase] S-acetyldihydrolipoyllysine => Acetyl-CoA + Enzyme N6-(dihydrolipoyl)lysine. Acetyl-CoA + Enzyme N6-(dihydrolipoyl)lysine <=> CoA + [Dihydrolipoyllysine-residue acetyltransferase] S-acetyldihydrolipoyllysine (R02569, EC 2.3.1.12). Catalysed by pyruvate dehydrogenase E2 component (dihydrolipoyllysine-residue acetyltransferase): sucB_2 (C834K_0501).
  Alternative to steps 1-3: Pyruvate => Acetyl-CoA. Pyruvate + CoA + NAD+ <=> Acetyl-CoA + CO2 + NADH + H+ (R00209, EC 1.2.1.104). Catalysed by pyruvate dehydrogenase E1 component subunit alpha: acoA; pyruvate dehydrogenase E1 component subunit beta: bfmBAB_2; dihydrolipoyl dehydrogenase: pdhD (C834K_0961); pyruvate dehydrogenase E2 component (dihydrolipoyllysine-residue acetyltransferase): sucB_2.
(4) Enzyme N6-(dihydrolipoyl)lysine <=> Enzyme N6-(lipoyl)lysine. Enzyme N6-(dihydrolipoyl)lysine + NAD+ <=> Enzyme N6-(lipoyl)lysine + NADH + H+ (R07618, EC 1.8.1.4). Catalysed by dihydrolipoyl dehydrogenase: pdhD.

[Reaction sequence 2 (genes listed for only part of it)]
(1) Octanoyl-[acp] => [Lipoyl-carrier protein E2]-N6-octanoyl-L-lysine. Reaction R12427. No gene is listed for this step.
(2) [Lipoyl-carrier protein E2]-N6-octanoyl-L-lysine => Enzyme N6-(dihydrolipoyl)lysine. [Lipoyl-carrier protein E2]-N6-octanoyl-L-lysine + [Fe-S] cluster scaffold protein carrying a [4Fe-4S]2+ cluster + 2 S-Adenosyl-L-methionine + 2 Reduced [2Fe-2S] ferredoxin + 8 H+ <=> Enzyme N6-(dihydrolipoyl)lysine + [Fe-S] cluster scaffold protein + 2 Hydrogen sulfide + 4 Fe2+ + 2 L-Methionine + 2 5'-Deoxyadenosine + 2 Oxidized [2Fe-2S] ferredoxin (R12423, EC 2.8.1.8). Catalysed by lipoyl synthase: lipA (C834K_0962).
(3) From the substrate of step 1: Octanoyl-[acp] => [Glycine cleavage system H]-N6-octanoyl-L-lysine. Reaction R12428. No gene is listed for this step.
(4) [Glycine cleavage system H]-N6-octanoyl-L-lysine => Dihydrolipoylprotein. [Glycine cleavage system H]-N6-octanoyl-L-lysine + [Fe-S] cluster scaffold protein carrying a [4Fe-4S]2+ cluster + 2 S-Adenosyl-L-methionine + 2 Reduced [2Fe-2S] ferredoxin + 8 H+ <=> Dihydrolipoylprotein + [Fe-S] cluster scaffold protein + 2 Hydrogen sulfide + 4 Fe2+ + 2 L-Methionine + 2 5'-Deoxyadenosine + 2 Oxidized [2Fe-2S] ferredoxin (R12424, EC 2.8.1.8). Catalysed by lipoyl synthase: lipA.

[Further reactions]
  Dihydrolipoylprotein <=> Lipoylprotein. Dihydrolipoylprotein + NAD+ <=> Lipoylprotein + NADH + H+ (R03815, EC 1.8.1.4). Catalysed by dihydrolipoyl dehydrogenase: pdhD.
  2-Oxoglutarate + Thiamin diphosphate => 3-Carboxy-1-hydroxypropyl-ThPP. 2-Oxoglutarate + Thiamin diphosphate <=> 3-Carboxy-1-hydroxypropyl-ThPP + CO2 (R00621, EC 1.2.4.2). Catalysed by 2-oxoglutarate dehydrogenase E1 component: kgd (C834K_0444).
  3-Carboxy-1-hydroxypropyl-ThPP + Enzyme N6-(lipoyl)lysine <=> [Dihydrolipoyllysine-residue succinyltransferase] S-succinyldihydrolipoyllysine + Thiamin diphosphate (R03316, EC 1.2.4.2). Catalysed by 2-oxoglutarate dehydrogenase E1 component: kgd.
  Links Thiamin diphosphate + 3-Methyl-2-oxobutanoic acid and 2-Methyl-1-hydroxypropyl-ThPP. 3-Methyl-2-oxobutanoic acid + Thiamin diphosphate <=> 2-Methyl-1-hydroxypropyl-ThPP + CO2 (R07599, EC 1.2.4.4). Catalysed by 2-oxoisovalerate dehydrogenase E1 component: bfmBAB_1 (C834K_0349).
  Links 2-Methyl-1-hydroxypropyl-ThPP + Enzyme N6-(lipoyl)lysine and Thiamin diphosphate + [Dihydrolipoyllysine-residue (2-methylpropanoyl)transferase] S-(2-methylpropanoyl)dihydrolipoyllysine. 2-Methyl-1-hydroxypropyl-ThPP + Enzyme N6-(lipoyl)lysine <=> [Dihydrolipoyllysine-residue (2-methylpropanoyl)transferase] S-(2-methylpropanoyl)dihydrolipoyllysine + Thiamin diphosphate (R07600, EC 1.2.4.4). Catalysed by 2-oxoisovalerate dehydrogenase E1 component: bfmBAB_1.
  Links Thiamin diphosphate + 4-Methyl-2-oxopentanoate and 3-Methyl-1-hydroxybutyl-ThPP. 4-Methyl-2-oxopentanoate + Thiamin diphosphate <=> 3-Methyl-1-hydroxybutyl-ThPP + CO2 (R07601, EC 1.2.4.4). Catalysed by 2-oxoisovalerate dehydrogenase E1 component: bfmBAB_1.
  Links 3-Methyl-1-hydroxybutyl-ThPP + Enzyme N6-(lipoyl)lysine and Thiamin diphosphate + [Dihydrolipoyllysine-residue (2-methylpropanoyl)transferase] S-(3-methylbutanoyl)dihydrolipoyllysine. 3-Methyl-1-hydroxybutyl-ThPP + Enzyme N6-(lipoyl)lysine <=> [Dihydrolipoyllysine-residue (2-methylpropanoyl)transferase] S-(3-methylbutanoyl)dihydrolipoyllysine + Thiamin diphosphate (R07602, EC 1.2.4.4). Catalysed by 2-oxoisovalerate dehydrogenase E1 component: bfmBAB_1.
  Links Thiamin diphosphate + (S)-3-Methyl-2-oxopentanoic acid and 2-Methyl-1-hydroxybutyl-ThPP. (S)-3-Methyl-2-oxopentanoic acid + Thiamin diphosphate <=> 2-Methyl-1-hydroxybutyl-ThPP + CO2 (R07603, EC 1.2.4.4). Catalysed by 2-oxoisovalerate dehydrogenase E1 component: bfmBAB_1.
  Links 2-Methyl-1-hydroxybutyl-ThPP + Enzyme N6-(lipoyl)lysine and Thiamin diphosphate + [Dihydrolipoyllysine-residue (2-methylpropanoyl)transferase] S-(2-methylbutanoyl)dihydrolipoyllysine. 2-Methyl-1-hydroxybutyl-ThPP + Enzyme N6-(lipoyl)lysine <=> [Dihydrolipoyllysine-residue (2-methylpropanoyl)transferase] S-(2-methylbutanoyl)dihydrolipoyllysine + Thiamin diphosphate (R07604, EC 1.2.4.4). Catalysed by 2-oxoisovalerate dehydrogenase E1 component: bfmBAB_1.
  [Dihydrolipoyllysine-residue succinyltransferase] S-glutaryldihydrolipoyllysine => Enzyme N6-(dihydrolipoyl)lysine + Glutaryl-CoA. Glutaryl-CoA + Enzyme N6-(dihydrolipoyl)lysine <=> CoA + [Dihydrolipoyllysine-residue succinyltransferase] S-glutaryldihydrolipoyllysine (R02571, EC 2.3.1.61). Catalysed by 2-oxoglutarate dehydrogenase E2 component (dihydrolipoamide succinyltransferase): pdhC (C834K_0234), sucB_1 (C834K_0445).
  [Dihydrolipoyllysine-residue succinyltransferase] S-succinyldihydrolipoyllysine => Succinyl-CoA + Enzyme N6-(dihydrolipoyl)lysine. Succinyl-CoA + Enzyme N6-(dihydrolipoyl)lysine <=> CoA + [Dihydrolipoyllysine-residue succinyltransferase] S-succinyldihydrolipoyllysine (R02570, EC 2.3.1.61). Catalysed by 2-oxoglutarate dehydrogenase E2 component (dihydrolipoamide succinyltransferase): pdhC, sucB_1.
  (R)-Lipoate => Lipoyl-AMP. ATP + (R)-Lipoate <=> Diphosphate + Lipoyl-AMP (R07770, EC 6.3.1.20). Catalysed by lipoate---protein ligase: lplA (C834K_0130), lipM (C834K_0377).
  Octanoic acid => [Lipoyl-carrier protein E2]-N6-octanoyl-L-lysine. ATP + Octanoic acid + Lipoyl-carrier protein E2 <=> [Lipoyl-carrier protein E2]-N6-octanoyl-L-lysine + AMP + Diphosphate (R12429, EC 6.3.1.20). Catalysed by lipoate---protein ligase: lplA, lipM.
  (R)-Lipoate => Lipoylprotein. ATP + (R)-Lipoate + Glycine cleavage system H <=> Lipoylprotein + AMP + Diphosphate (R12433, EC 6.3.1.20). Catalysed by lipoate---protein ligase: lplA, lipM.
  Dihydrolipoate => Dihydrolipoyl-AMP. ATP + Dihydrolipoate <=> Dihydrolipoyl-AMP + Diphosphate (R12434). Catalysed by lipoate---protein ligase: lplA, lipM.
  (R)-Lipoate => Enzyme N6-(lipoyl)lysine. ATP + (R)-Lipoate + Lipoyl-carrier protein E2 <=> Enzyme N6-(lipoyl)lysine + AMP + Diphosphate (R12449, EC 6.3.1.20). Catalysed by lipoate---protein ligase: lplA, lipM.

[Other genes on the map]
  gcvH (C834K_0380): Glycine cleavage system H protein,glycine cleavage system protein H,Glycine cleavage system H protein (lipoate-binding),glycine cleavage protein H-like protein,Glycine cleavage H-protein [K02437]

The pathway described above: Lipoic acid metabolism - Chlamydia poikilotherma
KEGG pathway chla00785
Class: Metabolism > Metabolism of cofactors and vitamins

[Modules complete in this genome]
  Pyruvate oxidation, pyruvate => acetyl-CoA (M00307)
